NOD-like receptor signaling pathway - Orcinus orca (killer whale)
KEGG pathway oor04621
Organism: Orcinus orca (killer whale) (Eukaryotes > Animals > Mammals > Artiodactyla)
Derived from the reference map by orthology, which does not show that the pathway is active here.
Class: Organismal Systems > Immune system

Specific families of pattern recognition receptors are responsible for detecting various pathogens and generating innate immune responses. The intracellular NOD-like receptor (NLR) family contains more than 20 members in mammals and plays a pivotal role in the recognition of intracellular ligands. NOD1 and NOD2, two prototypic NLRs, sense the cytosolic presence of the bacterial peptidoglycan fragments that escaped from endosomal compartments, driving the activation of NF-{kappa}B and MAPK, cytokine production and apoptosis. On the other hand, a different set of NLRs induces caspase-1 activation through the assembly of multiprotein complexes called inflammasomes. The activated of caspase-1 regulates maturation of the pro-inflammatory cytokines IL-1B, IL-18 and drives pyroptosis.

[Interactions and regulation (reference wiring, genes placed by orthology)]
* SUGT1 activates NOD1.
* NOD1 activates ATG16L1 and RIPK2.
* ATG16L1 binds ATG5 and 117198239 [ATG12].
* ATG16L1 activates GABARAPL1 group (GABARAPL1, GABARAP, GABARAPL2, MAP1LC3B, MAP1LC3C, MAP1LC3A, 101280755 [GABARAP]).
* 117198239 [ATG12] activates GABARAPL1 group.
* ATG5 binds 117198239 [ATG12].
* ATG5 activates GABARAPL1 group.
* RIPK2 activates IKBKG.
* IKBKG binds CHUK/IKBKB.
* CHUK/IKBKB phosphorylates NFKBIA/NFKBIB.
* NFKBIA/NFKBIB dissociates from NFKB1/RELA.
* NFKB1/RELA activates IL1B, IL18, IL6, TNF, CXCL8, 101277391 [CXCL1_2_3]/101285237 [CXCL1_2_3]/101285495 [CXCL1_2_3], 101289706 [CCL2], 101273776 [CCL5] and 101280877 [CAMP] group (101280877 [CAMP], 101282698 [CAMP], 101282948 [CAMP], 117198145 [CAMP]).
* RIPK2 activates TAB1/TAB2/TAB3 and TRAF3.
* TRAF3 activates IKBKE.
* IKBKE binds TBK1 and TANK.
* IKBKE activates IRF3/IRF7 by phosphorylation.
* IRF3/IRF7 activates IFNB1 group (IFNB1, 101274041 [IFNA], 101275016 [IFNA], 101275275 [IFNA], 101287367 [IFNA], 125964698 [IFNA], 125964699 [IFNA], 125964701 [IFNA], 125964702 [IFNA], 125964703 [IFNA]).
* TAB1/TAB2/TAB3 binds MAP3K7.
* MAP3K7 activates CHUK/IKBKB, MAPK1/MAPK3, MAPK10/MAPK8/MAPK9 and MAPK13 group (MAPK13, MAPK14, 101287579 [P38], 101287833 [P38]) by phosphorylation.
* MAPK1/MAPK3 activates JUN by phosphorylation.
* JUN activates IL1B, IL18, IL6, TNF, CXCL8, 101277391 [CXCL1_2_3]/101285237 [CXCL1_2_3]/101285495 [CXCL1_2_3], 101289706 [CCL2], 101273776 [CCL5] and 101280877 [CAMP] group.
* MAPK13 group activates JUN by phosphorylation.
* MAPK10/MAPK8/MAPK9 activates JUN by phosphorylation.
* SHARPIN/RBCK1/RNF31 activates RIPK2 by ubiquitination.
* XIAP activates RIPK2 by ubiquitination.
* BIRC3/BIRC2 activates RIPK2 by ubiquitination.
* 101285765 [CARD6] activates RIPK2.
* TRIP6 activates RIPK2.
* CARD9 activates RIPK2.
* TRAF2/TRAF5/TRAF6 activates RIPK2.
* TNFAIP3 activates RIPK2.
* NOD2 activates MAVS.
* MAVS activates TRAF3.
* ERBIN inhibits NOD2.
* NOD2 activates RIPK2, 117198239 [ATG12], ATG5 and ATG16L1.
* NLRX1 inhibits MAVS.
* ATP activates P2RX7.
* CTSB activates NLRP3.
* NLRP3 binds PYCARD.
* PYCARD binds CASP1.
* PYCARD activates CASP1.
* IRF9 binds STAT1/STAT2.
* Calcium cation activates CASR.
* CASR activates PLCB1 group (PLCB1, PLCB4, PLCB3, PLCB2).
* PLCB1 group activates D-myo-Inositol 1,4,5-trisphosphate.
* D-myo-Inositol 1,4,5-trisphosphate activates ITPR1/ITPR2/ITPR3.
* ITPR1/ITPR2/ITPR3 activates Calcium cation.
* Calcium cation activates NLRP3.
* RNASEL activates DHX33.
* DHX33 binds MAVS.
* MAVS activates NLRP3 by binding.
* MAVS binds MFN1/MFN2/101272806 [MFN1].
* NEK7 activates NLRP3.
* BRCC3 activates NLRP3.
* GPSM3 inhibits NLRP3.
* CASP8 activates CASP1.
* CASP8 binds FADD.
* 101272972 [CASP12] inhibits CASP1.
* 101290090 [CASP4] activates GSDMD.
* GSDMD activates NLRP3.
* TLR4 activates TICAM1 and MYD88.
* TICAM1 activates IRF3/IRF7.
* MYD88 activates IRAK4.
* IRAK4 binds TRAF6.
* IRAK4 activates IKBKG.
* NFKBIA/NFKBIB activates NFKB1/RELA by dissociation.
* NFKB1/RELA activates NLRP3.
* TRAF6 binds IKBKG.
* IFNB1 group activates IFNAR1/IFNAR2.
* IFNAR1/IFNAR2 activates JAK1 and TYK2.
* JAK1 binds TYK2.
* JAK1 activates STAT1/STAT2.
* NAMPT activates CYBB.
* CYBB binds 101274948 [CYBA].
* L-Homocysteine activates CYBB.
* RIPK1 activates DNM1L.
* TXNIP binds TXN/TXN2.
* TXNIP activates NLRP3.
* SUGT1 activates NLRP3.
* SUGT1 binds HSP90AB1/HSP90AA1/101271249 [HSP90A].
* HSP90AB1/HSP90AA1/101271249 [HSP90A] binds NLRP3.
* NLRP6 binds PYCARD.
* Nitric oxide inhibits NLRP3.
* MEFV binds PSTPIP1.
* MEFV inhibits PYCARD.
* 101270095 [NLRP7] binds PYCARD.
* CASP1 activates IL1B, IL18 and GSDMD.
* RHOA activates PKN1/PKN2.
* PRKCD activates NLRC4 by phosphorylation.
* NLRC4 binds PYCARD.
* 101278136 [IFI16] activates STING1.
* STING1 activates TBK1.
* TBK1 activates IRF3/IRF7 and NFKB1/RELA.
* NFKB1/RELA activates IFNB1 group.
* The complex of PKN1/PKN2 + YWHAE inhibits MEFV by phosphorylation.
* MEFV binds PYCARD.
* 101278136 [IFI16] binds PYCARD.
* PSTPIP1 activates MEFV.

[Genes]
* MAPK13 (101269212): mitogen-activated protein kinase 13 isoform X7 [K04441; EC 2.7.11.24]
* GABARAPL1 (101269256): gamma-aminobutyric acid receptor-associated protein-like 1 [K08341]
* MAPK14 (101269458): mitogen-activated protein kinase 14 isoform X1 [K04441; EC 2.7.11.24]
* TNF (101269870): tumor necrosis factor [K03156]
* 101270095: NACHT, LRR and PYD domains-containing protein 7 [K20864]
* MCU (101270140): calcium uniporter protein, mitochondrial isoform X3 [K20858]
* RELA (101270342): transcription factor p65 isoform X1 [K04735]
* DNM1L (101270529): dynamin-1-like protein isoform X1 [K17065; EC 3.6.5.5]
* NLRX1 (101270537): NLR family member X1 isoform X3 [K12653]
* PLCB1 (101270548): 1-phosphatidylinositol 4,5-bisphosphate phosphodiesterase beta-1 isoform X1 [K05858; EC 3.1.4.11]
* PKN1 (101270809): serine/threonine-protein kinase N1 isoform X1 [K06071; EC 2.7.11.13]
* PLCB4 (101270961): 1-phosphatidylinositol 4,5-bisphosphate phosphodiesterase beta-4 isoform X1 [K05858; EC 3.1.4.11]
* 101271249: LOW QUALITY PROTEIN: heat shock protein HSP 90-beta-like [K04079]
* IL18 (101271274): interleukin-18 isoform X1 [K05482]
* TICAM1 (101271374): TIR domain-containing adapter molecule 1 [K05842]
* ATG5 (101271817): autophagy protein 5 isoform X1 [K08339]
* NOD2 (101271819): nucleotide-binding oligomerization domain-containing protein 2 isoform X1 [K10165]
* IRF3 (101272168): interferon regulatory factor 3 [K05411]
* GSDMD (101272236): gasdermin-D isoform X2 [K20917]
* IKBKG (101272428): NF-kappa-B essential modulator isoform X1 [K07210]
* STAT1 (101272458): signal transducer and activator of transcription 1-alpha/beta isoform X1 [K11220]
* 101272806: mitofusin 1 [K21356; EC 3.6.5.-]
* IRF9 (101272815): interferon regulatory factor 9 isoform X1 [K04693]
* FADD (101272962): FAS-associated death domain protein isoform X1 [K02373]
* 101272972: caspase-12 isoform X1 [K04741; EC 3.4.22.-]
* RNF31 (101273068): E3 ubiquitin-protein ligase RNF31 isoform X6 [K11974; EC 2.3.2.31]
* RIPK2 (101273094): receptor-interacting serine/threonine-protein kinase 2 isoform X1 [K08846; EC 2.7.11.1]
* MAPK1 (101273287): mitogen-activated protein kinase 1 isoform X1 [K04371; EC 2.7.11.24]
* IKBKE (101273673): inhibitor of nuclear factor kappa-B kinase subunit epsilon isoform X4 [K07211; EC 2.7.11.10]
* 101273776: C-C motif chemokine 5 isoform X2 [K12499]
* RHOA (101273830): transforming protein RhoA [K04513]
* GABARAP (101274009): gamma-aminobutyric acid receptor-associated protein [K08341]
* 101274041: interferon alpha-1-like [K05414]
* TAB3 (101274139): TGF-beta-activated kinase 1 and MAP3K7-binding protein 3 [K12793]
* PSTPIP1 (101274282): proline-serine-threonine phosphatase-interacting protein 1 isoform X3 [K12804]
* PLCB3 (101274558): 1-phosphatidylinositol 4,5-bisphosphate phosphodiesterase beta-3 isoform X1 [K05858; EC 3.1.4.11]
* PANX1 (101274897): pannexin-1 [K03443]
* 101274948: cytochrome b-245 light chain [K08009]
* 101275016: interferon alpha-1-like [K05414]
* 101275275: interferon alpha-1-like [K05414]
* TNFAIP3 (101275303): tumor necrosis factor alpha-induced protein 3 [K11859; EC 3.4.19.12]
* GPSM3 (101275325): G-protein-signaling modulator 3 [K15838]
* JAK1 (101275383): tyrosine-protein kinase JAK1 [K11217; EC 2.7.10.2]
* PRKCD (101275504): protein kinase C delta type isoform X1 [K06068; EC 2.7.11.13]
* TANK (101275571): TRAF family member-associated NF-kappa-B activator isoform X1 [K12650]
* ANTXR1 (101275617): LOW QUALITY PROTEIN: anthrax toxin receptor 1 [K20909]
* TRIP6 (101275839): thyroid receptor-interacting protein 6 [K12792]
* STING1 (101275872): stimulator of interferon genes protein isoform X1 [K12654]
* TXN (101275998): thioredoxin [K03671]
* BIRC3 (101276394): baculoviral IAP repeat-containing protein 3 [K16060]
* VDAC2 (101276520): voltage-dependent anion-selective channel protein 2 isoform X3 [K15040]
* MAP1LC3B (101276622): microtubule-associated proteins 1A/1B light chain 3B [K10435]
* BIRC2 (101276649): baculoviral IAP repeat-containing protein 2 [K16060]
* BCL2 (101276750): apoptosis regulator Bcl-2 [K02161]
* 101277391: growth-regulated alpha protein-like [K05505]
* IRF7 (101277458): interferon regulatory factor 7 isoform X1 [K09447]
* TRAF6 (101277553): TNF receptor-associated factor 6 isoform X1 [K03175; EC 2.3.2.27]
* MFN1 (101277583): mitofusin-1 [K21356; EC 3.6.5.-]
* MAPK10 (101277656): mitogen-activated protein kinase 10 isoform X4 [K04440; EC 2.7.11.24]
* MAP1LC3C (101277730): microtubule-associated proteins 1A/1B light chain 3C [K10435]
* OAS2 (101277868): LOW QUALITY PROTEIN: 2'-5'-oligoadenylate synthase 2 [K14216; EC 2.7.7.84]
* CXCL8 (101278129): interleukin-8 [K10030]
* 101278136: gamma-interferon-inducible protein 16 [K20914]
* TYK2 (101278346): non-receptor tyrosine-protein kinase TYK2 isoform X2 [K11219; EC 2.7.10.2]
* HSP90AB1 (101278395): heat shock protein HSP 90-beta [K04079]
* MYD88 (101278425): myeloid differentiation primary response protein MyD88 isoform X1 [K04729]
* NEK7 (101278630): serine/threonine-protein kinase Nek7 isoform X6 [K20876; EC 2.7.11.34]
* ATG16L1 (101278758): autophagy-related protein 16-1 isoform X3 [K17890]
* NOD1 (101278806): nucleotide-binding oligomerization domain-containing protein 1 isoform X1 [K08727]
* CYBB (101279174): cytochrome b-245 heavy chain [K21421; EC 1.-.-.-]
* MAP1LC3A (101279469): microtubule-associated proteins 1A/1B light chain 3A [K10435]
* NLRP6 (101279660): LOW QUALITY PROTEIN: NACHT, LRR and PYD domains-containing protein 6 [K20863]
* NFKB1 (101279857): nuclear factor NF-kappa-B p105 subunit isoform X1 [K02580]
* NFKBIB (101279981): NF-kappa-B inhibitor beta [K02581]
* TRAF5 (101280074): TNF receptor-associated factor 5 isoform X1 [K09849]
* 101280755: gamma-aminobutyric acid receptor-associated protein-like [K08341]
* 101280877: cathelicidin antimicrobial peptide [K13916]
* ITPR3 (101280894): inositol 1,4,5-trisphosphate receptor type 3 isoform X1 [K04960]
* CHUK (101281072): inhibitor of nuclear factor kappa-B kinase subunit alpha isoform X1 [K04467; EC 2.7.11.10]
* ITPR2 (101281155): inositol 1,4,5-trisphosphate receptor type 2 isoform X1 [K04959]
* MAPK8 (101281228): mitogen-activated protein kinase 8 isoform X2 [K04440; EC 2.7.11.24]
* TRAF2 (101281303): TNF receptor-associated factor 2 [K03173; EC 2.3.2.27]
* SUGT1 (101281343): protein SGT1 homolog [K12795]
* PLCB2 (101281417): 1-phosphatidylinositol 4,5-bisphosphate phosphodiesterase beta-2 isoform X9 [K05858; EC 3.1.4.11]
* STAT2 (101281591): signal transducer and activator of transcription 2 isoform X1 [K11221]
* CASP8 (101281780): caspase-8 isoform X1 [K04398; EC 3.4.22.61]
* IL6 (101281783): LOW QUALITY PROTEIN: interleukin-6 [K05405]
* NLRP3 (101282000): NACHT, LRR and PYD domains-containing protein 3 isoform X1 [K12800]
* ANTXR2 (101282011): anthrax toxin receptor 2 isoform X1 [K20909]
* TLR4 (101282217): toll-like receptor 4 isoform X1 [K10160]
* TAB1 (101282675): TGF-beta-activated kinase 1 and MAP3K7-binding protein 1 isoform X2 [K04403]
* 101282698: cathelicidin antimicrobial peptide [K13916]
* ITPR1 (101282737): inositol 1,4,5-trisphosphate receptor type 1 isoform X2 [K04958]
* 101282948: cathelicidin antimicrobial peptide [K13916]
* P2RX7 (101283001): P2X purinoceptor 7 isoform X1 [K05220]
* ERBIN (101283081): erbin isoform X8 [K12796]
* NAMPT (101283121): nicotinamide phosphoribosyltransferase isoform X1 [K03462; EC 2.4.2.12]
* IRAK4 (101283238): interleukin-1 receptor-associated kinase 4 isoform X1 [K04733; EC 2.7.11.1]
* CTSB (101283436): cathepsin B isoform X1 [K01363; EC 3.4.22.1]
* IFNAR2 (101283958): interferon alpha/beta receptor 2 isoform X1 [K05131]
* MAP3K7 (101283961): mitogen-activated protein kinase kinase kinase 7 isoform X1 [K04427; EC 2.7.11.25]
* IFNAR1 (101284215): interferon alpha/beta receptor 1 [K05130]
* TRPM7 (101284278): transient receptor potential cation channel subfamily M member 7 isoform X1 [K04982; EC 2.7.11.1]
* TAB2 (101284365): TGF-beta-activated kinase 1 and MAP3K7-binding protein 2 [K04404]
* YWHAE (101284483): 14-3-3 protein epsilon isoform X1 [K06630]
* PKN2 (101284534): serine/threonine-protein kinase N2 isoform X1 [K23691; EC 2.7.11.13]
* SHARPIN (101284551): sharpin isoform X2 [K20894]
* MAVS (101284556): mitochondrial antiviral-signaling protein isoform X4 [K12648]
* TRPM2 (101284630): transient receptor potential cation channel subfamily M member 2 isoform X1 [K04977; EC 3.6.1.13]
* CARD9 (101284636): caspase recruitment domain-containing protein 9 isoform X2 [K12794]
* TP53BP1 (101284673): TP53-binding protein 1 isoform X1 [K20915]
* IL1B (101284892): interleukin-1 beta isoform X2 [K04519]
* HSP90AA1 (101285036): heat shock protein HSP 90-alpha [K04079]
* 101285237: growth-regulated protein homolog beta-like [K05505]
* RBCK1 (101285270): ranBP-type and C3HC4-type zinc finger-containing protein 1 isoform X2 [K10630; EC 2.3.2.31]
* 101285302: guanylate-binding protein 1/3/4/7 [K20899]
* TXNIP (101285413): thioredoxin-interacting protein [K20910]
* 101285495: growth-regulated alpha protein-like isoform X1 [K05505]
* BRCC3 (101285669): lys-63-specific deubiquitinase BRCC36 isoform X1 [K11864; EC 3.4.19.-]
* IKBKB (101285763): inhibitor of nuclear factor kappa-B kinase subunit beta isoform X1 [K07209; EC 2.7.11.10]
* 101285765: caspase recruitment domain-containing protein 6 [K12797]
* 101285818: guanylate-binding protein 5 [K20898]
* RNASEL (101286130): 2-5A-dependent ribonuclease isoform X2 [K01165]
* VDAC3 (101286422): voltage-dependent anion-selective channel protein 3 isoform X1 [K15041]
* MEFV (101286450): pyrin isoform X2 [K12803]
* PYCARD (101287122): apoptosis-associated speck-like protein containing a CARD [K12799]
* 101287367: interferon alpha-3-like [K05414]
* NLRC4 (101287377): NLR family CARD domain-containing protein 4 isoform X1 [K12805]
* DHX33 (101287453): ATP-dependent RNA helicase DHX33 isoform X1 [K17820; EC 5.6.2.6]
* TXN2 (101287492): thioredoxin, mitochondrial [K03671]
* 101287579: mitogen-activated protein kinase 12 isoform X6 [K04441; EC 2.7.11.24]
* MAPK9 (101287701): mitogen-activated protein kinase 9 isoform X5 [K04440; EC 2.7.11.24]
* 101287833: mitogen-activated protein kinase 11 isoform X5 [K04441; EC 2.7.11.24]
* TRPV2 (101287874): transient receptor potential cation channel subfamily V member 2 isoform X1 [K04971]
* 101288019: guanylate-binding protein 1/3/4/7 [K20899]
* BCL2L1 (101288063): bcl-2-like protein 1 isoform X1 [K04570]
* GABARAPL2 (101288065): gamma-aminobutyric acid receptor-associated protein-like 2 [K08341]
* TRAF3 (101288184): TNF receptor-associated factor 3 isoform X1 [K03174]
* JUN (101288913): transcription factor Jun [K04448]
* IFNB1 (101289058): interferon beta [K05415]
* 101289192: 2'-5'-oligoadenylate synthase 1 isoform X2 [K14216; EC 2.7.7.84]
* MAPK3 (101289394): mitogen-activated protein kinase 3 [K04371; EC 2.7.11.24]
* NFKBIA (101289477): NF-kappa-B inhibitor alpha [K04734]
* MFN2 (101289484): mitofusin-2 isoform X1 [K06030; EC 3.6.5.-]
* CASR (101289504): extracellular calcium-sensing receptor [K04612]
* 101289706: C-C motif chemokine 2 [K14624]
* RIPK1 (101289751): receptor-interacting serine/threonine-protein kinase 1 isoform X2 [K02861; EC 2.7.11.1]
* CASP1 (101289850): caspase-1 [K01370; EC 3.4.22.36]
* VDAC1 (101289999): voltage-dependent anion-selective channel protein 1 isoform X1 [K05862]
* 101290090: caspase-13 isoform X1 [K04394; EC 3.4.22.57, 3.4.22.64]
* TBK1 (101290315): serine/threonine-protein kinase TBK1 [K05410; EC 2.7.11.10]
* XIAP (101290359): E3 ubiquitin-protein ligase XIAP isoform X1 [K04725; EC 2.3.2.27]
* 117197019: beta-defensin 103 [K23126]
* 117198145: cathelicidin antimicrobial peptide [K13916]
* 117198239: ubiquitin-like protein ATG12 [K08336]
* 125964698: interferon alpha-1-like [K05414]
* 125964699: interferon alpha-1-like [K05414]
* 125964701: interferon alpha-3-like [K05414]
* 125964702: interferon alpha-3-like [K05414]
* 125964703: interferon alpha-3-like [K05414]

[Compounds on the reference map, across all species]
ATP; Calcium cation; L-Homocysteine; Potassium cation; Nitric oxide; D-myo-Inositol 1,4,5-trisphosphate

[Related pathways]
* MAPK signaling pathway; NF-kappa B signaling pathway; Autophagy - animal; Toll-like receptor signaling pathway
